Pyrimidine catabolism in Gabonia massiliensis DSM 100571
Subsystem of AGORA2 Gabonia massiliensis DSM 100571, a genome-scale metabolic model of Gabonia massiliensis DSM 100571, version 2.01. It holds 9 reactions and 8 genes.
Reactions are grouped by the subsystem they have in other AGORA2 strains.

- dCMP + H2O + H+ ⇌ dUMP + Ammonium in the cytoplasm. DCMP Deaminase (EC 3.5.4.12), encoded by BN2628_RS05145. Rhea 22927; KEGG R01663; MetaNetX MNXR97185.
- dUMP + H2O → Deoxyuridine + phosphate in the cytoplasm. 5-Nucleotidase (dUMP) (EC 3.1.3.5, 3.1.3.89), encoded by BN2628_RS14140 or BN2628_RS11910 or BN2628_RS11915 or BN2628_RS00230 or BN2628_RS00230 or BN2628_RS08825. Rhea 29358; KEGG R02102; MetaNetX MNXR102028.
- dUTP + H2O → dUMP + H+ + Diphosphate in the cytoplasm. DUTP Diphosphatase (EC 3.6.1.-, 3.6.1.23, 3.6.1.9), encoded by BN2628_RS12715. Rhea 10251; KEGG R02100; MetaNetX MNXR97822.
- H2O + UMP → phosphate + Uridine in the cytoplasm. 5-Nucleotidase (UMP) (EC 3.1.3.5), encoded by BN2628_RS11910 or BN2628_RS14140 or BN2628_RS11915 or BN2628_RS00230 or BN2628_RS08825. Rhea 29362; KEGG R00963; MetaNetX MNXR102032.
- dCMP + H2O → Deoxycytidine + phosphate in the cytoplasm. 5-Nucleotidase (dCMP) (EC 3.1.3.5, 3.1.3.89), encoded by BN2628_RS11915 or BN2628_RS14140 or BN2628_RS11910 or BN2628_RS00230 or BN2628_RS08825. Rhea 29366; KEGG R01664; MetaNetX MNXR102033.
- Deoxycytidine + H2O + H+ → Deoxyuridine + Ammonium in the cytoplasm. Deoxycytidine Deaminase (EC 3.5.4.5), encoded by BN2628_RS12830. Rhea 13436; KEGG R02485; MetaNetX MNXR97207.
- CMP + H2O → Cytidine + phosphate in the cytoplasm. 5-Nucleotidase (CMP) (EC 3.1.3.5, 3.1.3.91), encoded by BN2628_RS11915 or BN2628_RS14140 or BN2628_RS11910 or BN2628_RS00230 or BN2628_RS08825. Rhea 29370; KEGG R00511; MetaNetX MNXR102034.
- Cytidine + H2O + H+ → Ammonium + Uridine in the cytoplasm. Cytidine Deaminase (EC 3.5.4.5), encoded by BN2628_RS12830. Rhea 16072; KEGG R01878; MetaNetX MNXR97039.
- dTMP + H2O → phosphate + Thymidine in the cytoplasm. 5-Nucleotidase (dTMP) (EC 3.1.3.35, 3.1.3.5, 3.1.3.89), encoded by BN2628_RS11915 or BN2628_RS14140 or BN2628_RS11910 or BN2628_RS00230 or BN2628_RS08825. Rhea 11083; KEGG R01569; MetaNetX MNXR102035.

Genes: BN2628_RS12830, BN2628_RS05145, BN2628_RS12715, BN2628_RS14140, BN2628_RS11910, BN2628_RS11915, BN2628_RS00230, BN2628_RS08825